MapMan bin: Protein homeostasis > autophagy > phagophore expansion > ATG8-binding cargo receptor activities
Species: Saccharum spontaneum
Database: MapMan bin assignment (PLAZA 5.0)
Identifier: 19.3.3.1
Parent bin: Protein homeostasis > autophagy > phagophore expansion
Child terms with annotated genes: Protein homeostasis > autophagy > phagophore expansion > ATG8-binding cargo receptor activities > cargo receptor protein (ATI1/2) (8); Protein homeostasis > autophagy > phagophore expansion > ATG8-binding cargo receptor activities > cargo receptor protein (NBR1) (8); Protein homeostasis > autophagy > phagophore expansion > ATG8-binding cargo receptor activities > cargo receptor protein (PUX7/8/9/13) (7)

Protein homeostasis > autophagy > phagophore expansion > ATG8-binding cargo receptor activities > cargo receptor protein (ATI1/2) (8):
- Sspon.04G0000310-1A
- Sspon.02G0020100-2B
- Sspon.02G0020100-3D
- Sspon.02G0020100-1A
- Sspon.04G0000310-2C
- Sspon.02G0036750-1B
- Sspon.02G0036750-2C
- Sspon.04G0000310-3D

Protein homeostasis > autophagy > phagophore expansion > ATG8-binding cargo receptor activities > cargo receptor protein (NBR1) (8):
Sspon.04G0017700-1A Sspon.04G0017700-2B Sspon.04G0017700-3D Sspon.05G0008960-1A Sspon.05G0008960-1P Sspon.05G0008960-2B Sspon.05G0008960-3C Sspon.05G0008960-4D

Protein homeostasis > autophagy > phagophore expansion > ATG8-binding cargo receptor activities > cargo receptor protein (PUX7/8/9/13) (7):
Sspon.06G0003780-1A, Sspon.02G0009660-3C, Sspon.02G0009660-1A, Sspon.02G0009660-2B, Sspon.06G0003780-2B, Sspon.06G0003780-3C, Sspon.06G0003780-1T
